NAD(+) biosynthesis in Gracilariopsis chorda

Class: Cofactor biosynthesis. Proteins placed by automatic annotation (unreviewed entries).

Sub-pathway: nicotinate D-ribonucleotide from nicotinate
Step 1 of 1: nicotinate phosphoribosyltransferase (EC 6.3.4.21). Genes: BWQ96_07434 (A0A2V3INY6)
  5-phospho-alpha-D-ribose 1-diphosphate + nicotinate + ATP + H2O = nicotinate beta-D-ribonucleotide + ADP + phosphate + diphosphate [RHEA:36163]

Sub-pathway: quinolinate from L-kynurenine
Step 1 of 3: kynurenine 3-monooxygenase (EC 1.14.13.9). Genes: KMO (BWQ96_07034, A0A2V3IM93)
  L-kynurenine + NADPH + O2 + H(+) = 3-hydroxy-L-kynurenine + NADP(+) + H2O [RHEA:20545]
Step 2 of 3: kynureninase (EC 3.7.1.3). Genes: KYNU (BWQ96_09068, A0A2V3IGR5)
  3-hydroxy-L-kynurenine + H2O = 3-hydroxyanthranilate + L-alanine + H(+) [RHEA:25143]
  L-kynurenine + H2O = anthranilate + L-alanine + H(+) [RHEA:16813]
Step 3 of 3: 3-hydroxyanthranilate 3,4-dioxygenase (EC 1.13.11.6). Genes: BWQ96_01968 (A0A2V3J1Q2)
  3-hydroxyanthranilate + O2 = (2Z,4Z)-2-amino-3-carboxymuconate 6-semialdehyde [RHEA:17953]

Sub-pathway: nicotinate D-ribonucleotide from quinolinate
Step 1 of 1: nicotinate-nucleotide diphosphorylase (carboxylating) (EC 2.4.2.19). Genes: BWQ96_08503 (A0A2V3II87)
  nicotinate beta-D-ribonucleotide + CO2 + diphosphate = quinolinate + 5-phospho-alpha-D-ribose 1-diphosphate + 2 H(+) [RHEA:12733]

Sub-pathway: deamido-NAD(+) from nicotinate D-ribonucleotide
Step 1 of 1: nicotinate-nucleotide adenylyltransferase (EC 2.7.7.18); nicotinamide-nucleotide adenylyltransferase (EC 2.7.7.1). Genes: BWQ96_02826 (A0A2V3IYV9)
  nicotinate beta-D-ribonucleotide + ATP + H(+) = deamido-NAD(+) + diphosphate [RHEA:22860]
  beta-nicotinamide D-ribonucleotide + ATP + H(+) = diphosphate + NAD(+) [RHEA:21360]

Sub-pathway: NAD(+) from deamido-NAD(+) (L-Gln route)
Step 1 of 1: NAD(+) synthase (glutamine-hydrolyzing) (EC 6.3.5.1). Genes: BWQ96_03591 (A0A2V3IWT6)
  deamido-NAD(+) + L-glutamine + ATP + H2O = L-glutamate + AMP + diphosphate + NAD(+) + H(+) [RHEA:24384]
